Vesicle trafficking > multi-pathway trafficking regulation > vesicle tethering > Golgin-mediated tethering > golgin (GC2)
Arabidopsis thaliana, MapMan bin assignment (MapMan store resource 532)

Identifier: 22.5.2.10.4
Parent bin: Vesicle trafficking > multi-pathway trafficking regulation > vesicle tethering > Golgin-mediated tethering

Genes assigned to this bin (1):
- GC2 (golgin Putative 2)
